# Protein homeostasis > ubiquitin-proteasome system > membrane-associated protein degradation > inner nuclear membrane-associated protein degradation (INMAD) > substrate-to-CDC48 bridging factor (PUX3/4/5)

Organism: Chenopodium quinoa
Source: MapMan bin assignment (MapMan store resource 546)

Genes assigned to this bin (4):
aur62006515-ra, aur62012758-ra, aur62021900-ra, aur62025014-ra

Identifier: 19.2.4.5.1
Parent bin: Protein homeostasis > ubiquitin-proteasome system > membrane-associated protein degradation > inner nuclear membrane-associated protein degradation (INMAD)
